MapMan bin: RNA processing > RNA 3'-end processing > mRNA polyadenylation > Cleavage and Polyadenylation Specificity Factor (CPSF) complex > nuclease component CPSF73-II
Species: Malus domestica
Database: MapMan bin assignment (PLAZA 5.0)
Identifier: 16.3.1.2.4
Parent bin: RNA processing > RNA 3'-end processing > mRNA polyadenylation > Cleavage and Polyadenylation Specificity Factor (CPSF) complex

Genes assigned to this bin (1):
- MD16G1018300
